# Pyruvate metabolism - Coxiella mudrowiae
KEGG pathway cey00620
Organism: Coxiella mudrowiae (Prokaryotes > Bacteria > other Gammaproteobacteria > Coxiella)
Genes are placed on KEGG's reference pathway by orthology. The organism may not use every step.
Class: Metabolism > Carbohydrate metabolism

[Pyruvate oxidation, pyruvate => acetyl-CoA (module M00307, complete in this genome)]
1) Pyruvate + Thiamin diphosphate => 2-(alpha-Hydroxyethyl)thiamine diphosphate. Pyruvate + Thiamin diphosphate <=> 2-(alpha-Hydroxyethyl)thiamine diphosphate + CO2 (R00014, EC 1.2.4.1). Catalysed by pyruvate dehydrogenase E1 component: pdhA (CleRT_12160).
2) 2-(alpha-Hydroxyethyl)thiamine diphosphate + Enzyme N6-(lipoyl)lysine <=> [Dihydrolipoyllysine-residue acetyltransferase] S-acetyldihydrolipoyllysine + Thiamin diphosphate (R03270, EC 1.2.4.1). Catalysed by pyruvate dehydrogenase E1 component: pdhA.
3) [Dihydrolipoyllysine-residue acetyltransferase] S-acetyldihydrolipoyllysine <=> Acetyl-CoA + Enzyme N6-(dihydrolipoyl)lysine. Acetyl-CoA + Enzyme N6-(dihydrolipoyl)lysine <=> CoA + [Dihydrolipoyllysine-residue acetyltransferase] S-acetyldihydrolipoyllysine (R02569, EC 2.3.1.12). Catalysed by pyruvate dehydrogenase E2 component (dihydrolipoyllysine-residue acetyltransferase): CleRT_12150.
Alternative to steps 1-3: Pyruvate => Acetyl-CoA. Pyruvate + CoA + NAD+ <=> Acetyl-CoA + CO2 + NADH + H+ (R00209, EC 1.2.1.104). Catalysed by pyruvate dehydrogenase E1 component: pdhA; dihydrolipoyl dehydrogenase: lpdA (CleRT_12140); pyruvate dehydrogenase E2 component (dihydrolipoyllysine-residue acetyltransferase): CleRT_12150.
4) Enzyme N6-(dihydrolipoyl)lysine <=> Enzyme N6-(lipoyl)lysine. Enzyme N6-(dihydrolipoyl)lysine + NAD+ <=> Enzyme N6-(lipoyl)lysine + NADH + H+ (R07618, EC 1.8.1.4). Catalysed by dihydrolipoyl dehydrogenase: lpdA.

[Further reactions]
Oxaloacetate <=> (S)-Malate. (S)-Malate + NAD+ <=> Oxaloacetate + NADH + H+ (R00342, EC 1.1.1.37). Catalysed by malate dehydrogenase: mdh (CleRT_08050).
Phosphoenolpyruvate => Pyruvate. ATP + Pyruvate <=> ADP + Phosphoenolpyruvate (R00200, EC 2.7.1.40). Catalysed by pyruvate kinase: pyk (CleRT_01510).
Acetyl-CoA => Malonyl-CoA. ATP + Acetyl-CoA + HCO3- <=> ADP + Orthophosphate + Malonyl-CoA (R00742, EC 6.4.1.2). Catalysed by acetyl-CoA carboxylase, biotin carboxylase subunit: accC (CleRT_01970); acetyl-CoA carboxylase carboxyl transferase subunit alpha: accA (CleRT_03200); acetyl-CoA carboxylase carboxyl transferase subunit beta: accD (CleRT_10300); acetyl-CoA carboxylase biotin carboxyl carrier protein: accB (CleRT_01980).
Oxaloacetate <=> Phosphoenolpyruvate. ATP + Oxaloacetate <=> ADP + Phosphoenolpyruvate + CO2 (R00341, EC 4.1.1.49). Catalysed by phosphoenolpyruvate carboxykinase (ATP): pckA (CleRT_15910).
Phosphoenolpyruvate => Pyruvate. Nucleoside triphosphate + Pyruvate <=> NDP + Phosphoenolpyruvate (R02320, EC 2.7.1.40). Catalysed by pyruvate kinase: pyk.
(S)-Malate <=> Fumarate. (S)-Malate <=> Fumarate + H2O (R01082, EC 4.2.1.2). Catalysed by fumarate hydratase, class II: fumC (CleRT_08940).

[Compounds on the reference map, across all species]
Pyruvate; Acetyl-CoA; Acetate; Oxaloacetate; Succinate; Formate; Thiamin diphosphate; Phosphoenolpyruvate; Malonyl-CoA; Acetaldehyde; Fumarate; (S)-Malate; (S)-Lactate; Acetyl phosphate; (R)-Lactate; Acetoacetyl-CoA; (S)-Lactaldehyde; Ethanol; Methylglyoxal; (R)-Lactaldehyde; (R)-2-Hydroxybutane-1,2,4-tricarboxylate; (R)-2-Ethylmalate; alpha-Isopropylmalate; Acetylenedicarboxylate; (R)-S-Lactoylglutathione; 2-Hydroxyethylenedicarboxylate; 2-(alpha-Hydroxyethyl)thiamine diphosphate; Acetyl adenylate; 2-Propylmalate; Enzyme N6-(lipoyl)lysine; Enzyme N6-(dihydrolipoyl)lysine; [Dihydrolipoyllysine-residue acetyltransferase] S-acetyldihydrolipoyllysine

[Modules complete in this genome]
Pyruvate oxidation, pyruvate => acetyl-CoA (M00307)

[Related pathways]
Glycolysis / Gluconeogenesis; Citrate cycle (TCA cycle); Fatty acid biosynthesis; Alanine, aspartate and glutamate metabolism; Glycine, serine and threonine metabolism; Valine, leucine and isoleucine biosynthesis; Lysine biosynthesis; Glyoxylate and dicarboxylate metabolism; Propanoate metabolism; Butanoate metabolism; Nicotinate and nicotinamide metabolism
